Propanoate degradation in Campylobacter pinnipediorum subsp. caledonicus

Class: Organic acid metabolism. Proteins placed by automatic annotation (unreviewed entries).

Member: aconitate hydratase (EC 4.2.1.3); 2-methylisocitrate dehydratase (EC 4.2.1.99). Genes: acnB (CPIN18021_0158, A0A1S6U5H0)
  citrate = D-threo-isocitrate [RHEA:10336]
  (2S,3R)-3-hydroxybutane-1,2,3-tricarboxylate = 2-methyl-cis-aconitate + H2O [RHEA:17941]
